Path2Models BMID000000141885: Glycine, serine and threonine metabolism
Organism: Marinomonas sp. (strain MWYL1)
44 reactions and 91 genes.
The model assigns no subsystems; reactions are grouped by the KEGG pathway of their KEGG reaction, so a group may be only a fragment of its pathway. Arrows are two-way because the pipeline did not curate directions.

- H2O + ectoine zwitterion ⇌ N(4)-acetyl-L-2,4-diaminobutyric acid zwitterion in the intracellular. Ectoine hydro-lyase (EC 4.2.1.108), encoded by Mmwyl1_1160 or MetaCyc_GHKD_1170_MONOMER.
- H(+) + CoA + N(4)-acetyl-L-2,4-diaminobutyric acid zwitterion ⇌ acetyl-CoA(4-) + L-2,4-diazaniumylbutyrate in the intracellular. L-2,4-diaminobutyrate acetyltransferase (EC 2.3.1.178), encoded by Mmwyl1_1158 or MetaCyc_GHKD_1168_MONOMER.
- 2-oxoglutarate + L-2,4-diazaniumylbutyrate ⇌ L-aspartate 4-semialdehyde + L-glutamate in the intracellular. L-2,4-diaminobutyrate:2-oxoglutarate 4-aminotransferase (EC 2.6.1.-, 2.6.1.76), encoded by Mmwyl1_1159 or Mmwyl1_2455 or MetaCyc_GHKD_1169_MONOMER or MetaCyc_GHKD_2499_MONOMER.
- H(+) + 4-phosphonato-L-aspartic acid(2-) + NADPH ⇌ L-aspartate 4-semialdehyde + NADP(+) + phosphate in the intracellular. L-Aspartate-4-semialdehyde:NADP+ oxidoreductase (phosphorylating) (EC 1.2.1.11), encoded by Mmwyl1_2094 or MetaCyc_GHKD_2117_MONOMER.
- H(+) + NADH(2-) + L-aspartate 4-semialdehyde ⇌ L-homoserine zwitterion + NAD(+) in the intracellular. L-Homoserine:NAD+ oxidoreductase (EC 1.1.1.3), encoded by Mmwyl1_3765.
- H(+) + O-phosphonato-L-homoserine(2-) + ADP ⇌ ATP + L-homoserine zwitterion in the intracellular. ATP:L-homoserine O-phosphotransferase (EC 2.7.1.39), encoded by Mmwyl1_0284 or MetaCyc_GHKD_284_MONOMER.
- H(+) + L-aspartate 4-semialdehyde + NADPH ⇌ L-homoserine zwitterion + NADP(+) in the intracellular. L-homoserine:NADP+ oxidoreductase (EC 1.1.1.3), encoded by Mmwyl1_3765 or MetaCyc_GHKD_3847_MONOMER.
- H2O + betaine aldehyde + NADP(+) ⇌ 2 H(+) + betaine + NADPH in the intracellular. p-Cumic alcohol:NADP+ oxidoreductase (EC 1.2.1.8), encoded by Mmwyl1_4080.
- H2O + betaine aldehyde + NAD(+) ⇌ 2 H(+) + NADH(2-) + betaine in the intracellular. p-cumic alcohol:NAD+ oxidoreductase (EC 1.2.1.3, 1.2.1.8), encoded by Mmwyl1_4080 or MetaCyc_GHKD_4177_MONOMER.
- homocysteine zwitterion + betaine ⇌ N,N-dimethylglycine zwitterion + L-methionine zwitterion in the intracellular. Trimethylaminoacetate:L-homosysteine S-methyltransferase (EC 2.1.1.5), encoded by Mmwyl1_0388 or Mmwyl1_2169.
- H(+) + NADH(2-) + 3-phospho-hydroxypyruvate ⇌ 3-phospho-D-glycerate + NAD(+) in the intracellular. 3-Phospho-D-glycerate:NAD+ 2-oxidoreductase (EC 1.1.1.95), encoded by Mmwyl1_1580 or Mmwyl1_4310 or MetaCyc_GHKD_4420_MONOMER.
- 3-phospho-D-glycerate ⇌ 2-phospho-D-glycerate in the intracellular. 2-Phospho-D-glycerate 2,3-phosphomutase (EC 5.4.2.1, 5.4.2.4), encoded by Mmwyl1_0124 or Mmwyl1_0723 or MetaCyc_GHKD_124_MONOMER or MetaCyc_GHKD_1426_MONOMER or MetaCyc_GHKD_725_MONOMER.
- H(+) + 2-phospho-D-glycerate + ADP ⇌ D-glycerate + ATP in the intracellular. ATP:(R)-glycerate 2-phosphotransferase (EC 2.7.1.165, 2.7.1.31), encoded by MetaCyc_GHKD_248_MONOMER.
- H(+) + 3-phospho-D-glycerate + ADP ⇌ D-glycerate + ATP in the intracellular. ATP:(R)-glycerate 3-phosphotransferase (EC 2.7.1.31), encoded by Mmwyl1_3783.
- H(+) + NADH(2-) + 3-hydroxypyruvate ⇌ D-glycerate + NAD(+) in the intracellular. D-Glycerate:NAD+ 2-oxidoreductase (EC 1.1.1.26, 1.1.1.29, 1.1.1.79, 1.1.1.81), encoded by Mmwyl1_2206 or Mmwyl1_0248 or Mmwyl1_3064 or Mmwyl1_3293.
- H(+) + 3-hydroxypyruvate + NADPH ⇌ D-glycerate + NADP(+) in the intracellular. D-Glycerate:NADP+ 2-oxidoreductase (EC 1.1.1.79, 1.1.1.81, 1.1.1.92), encoded by Mmwyl1_0248 or Mmwyl1_3064 or Mmwyl1_3293 or Mmwyl1_2206.
- H(+) + betaine aldehyde + NADPH ⇌ NADP(+) + choline in the intracellular. R08558 (EC 1.1.1.-, 1.1.1.1), encoded by Mmwyl1_3136 or Mmwyl1_4030 or Mmwyl1_4081.
- choline + an oxidized electron acceptor ⇌ AH2 + betaine aldehyde in the intracellular. choline:acceptor 1-oxidoreductase (EC 1.1.99.1), encoded by Mmwyl1_3136 or Mmwyl1_4030 or Mmwyl1_4081 or MetaCyc_GHKD_4178_MONOMER or MetaCyc_GHKD_3198_MONOMER.
- H(+) + NADH(2-) + betaine aldehyde ⇌ NAD(+) + choline in the intracellular. R08557 (EC 1.1.1.-, 1.1.1.1, 1.1.99.1), encoded by Mmwyl1_3136 or Mmwyl1_4030 or Mmwyl1_4081 or MetaCyc_GHKD_4178_MONOMER.
- 2 H(+) + NADH(2-) + L-2-amino-3-oxobutanoate ⇌ L-threonine zwitterion + NAD(+) in the intracellular. L-threonine:NAD+ oxidoreductase (EC 1.1.1.103), encoded by Mmwyl1_3793 or MetaCyc_GHKD_3884_MONOMER.
- H(+) + NADH(2-) + lipoylprotein ⇌ dihydrolipoylprotein + NAD(+) in the intracellular. dihydrolipoylprotein:NAD+ oxidoreductase (EC 1.8.1.4), encoded by Mmwyl1_0058 or Mmwyl1_2798.
- NH4(+) + dihydrolipoylprotein + (6R)-5,10-methylenetetrahydrofolate ⇌ (6S)-5,6,7,8-tetrahydrofolate + S(8)-aminomethyldihydrolipoylprotein in the intracellular. S-aminomethyldihydrolipoylprotein:(6S)-tetrahydrofolate aminomethyltransferase (ammonia-forming) (EC 2.1.2.10), encoded by Mmwyl1_2282 or Mmwyl1_2283.
- CO(2) + S(8)-aminomethyldihydrolipoylprotein ⇌ glycine + lipoylprotein in the intracellular. glycine:lipoylprotein oxidoreductase (decarboxylating and acceptor-aminomethylating) (EC 1.4.4.2), encoded by Mmwyl1_2285.
- glycine + acetaldehyde ⇌ L-allothreonine zwitterion in the intracellular. L-Allothreonine acetaldehyde-lyase (EC 4.1.2.48, 4.1.2.49, 4.1.2.5), encoded by Mmwyl1_1844.
- H2O + sarcosine + dioxygen ⇌ hydrogen peroxide + glycine + formaldehyde in the intracellular. sarcosine:oxygen oxidoreductase (demethylating) (EC 1.5.3.1), encoded by Mmwyl1_2757 or Mmwyl1_2758 or Mmwyl1_2759 or Mmwyl1_2760 or MetaCyc_GHKD_2819_MONOMER or MetaCyc_GHKD_2820_MONOMER or MetaCyc_GHKD_2821_MONOMER or MetaCyc_GHKD_2822_MONOMER.
- H2O + Electron-transferring flavoprotein + sarcosine ⇌ a reduced electron-transfer flavoprotein + glycine + formaldehyde in the intracellular. sarcosine:electron-transfer flavoprotein oxidoreductase (demethylating) (EC 1.5.8.3), encoded by Mmwyl1_2757 or Mmwyl1_2758 or Mmwyl1_2759 or Mmwyl1_2760.
- (6R)-5,10-methylenetetrahydrofolate + H2O + glycine ⇌ L-serine + (6S)-5,6,7,8-tetrahydrofolate in the intracellular. 5,10-Methylenetetrahydrofolate:glycine hydroxymethyltransferase (EC 2.1.2.1), encoded by Mmwyl1_2283 or Mmwyl1_2282 or MetaCyc_GHKD_2321_MONOMER.
- H2O + O-phospho-L-serine ⇌ L-serine + phosphate in the intracellular. O-phospho-L-serine phosphohydrolase (EC 3.1.3.2, 3.1.3.26, 3.1.3.3, 3.1.3.8), encoded by Mmwyl1_1310 or MetaCyc_GHKD_1320_MONOMER.
- NH4(+) + pyruvate ⇌ L-serine in the intracellular. L-serine ammonia-lyase (EC 4.2.1.13, 4.3.1.15, 4.3.1.17, 4.3.1.19), encoded by Mmwyl1_3280 or Mmwyl1_3081 or Mmwyl1_4135 or MetaCyc_GHKD_3349_MONOMER.
- H(+) + CMP + 3-sn-phosphatidyl-L-serine ⇌ a CDP-diacylglycerol + L-serine in the intracellular. CDP-diacylglycerol:L-serine 3-phosphatidyltransferase (EC 2.7.8.8), encoded by Mmwyl1_1329 or Mmwyl1_2677 or MetaCyc_GHKD_2739_MONOMER or MetaCyc_GHKD_1339_MONOMER.
- H2O + D-glyceraldehyde 3-phosphate + L-tryptophan zwitterion ⇌ L-serine + (1S,2R)-1-C-(indol-3-yl)glycerol 3-phosphate(2-) in the intracellular. L-serine hydro-lyase [adding 1-C-(indol-3-yl)glycerol 3-phosphate; L-tryptophan and glyceraldehyde-3-phosphate-forming] (EC 4.2.1.20), encoded by Mmwyl1_1661 or Mmwyl1_1662 or Mmwyl1_2042 or Mmwyl1_2043 or MetaCyc_GHKD_1677_MONOMER or MetaCyc_GHKD_2065_MONOMER or MetaCyc_GHKD_1676_MONOMER or MetaCyc_GHKD_2066_MONOMER.
- L-serine + glyoxylate ⇌ glycine + 3-hydroxypyruvate in the intracellular. L-Serine:glyoxylate aminotransferase (EC 2.6.1.45), encoded by Mmwyl1_2283.
- glycine + acetaldehyde ⇌ L-threonine zwitterion in the intracellular. L-threonine acetaldehyde-lyase (glycine-forming) (EC 4.1.2.48, 4.1.2.5), encoded by Mmwyl1_1844 or MetaCyc_GHKD_1861_MONOMER.
- NH4(+) + 2-oxobutanoate ⇌ L-threonine zwitterion in the intracellular. L-threonine ammonia-lyase (2-oxobutanoate-forming) (EC 4.3.1.19), encoded by Mmwyl1_3081 or Mmwyl1_4135 or MetaCyc_GHKD_4232_MONOMER.
- O-phosphonato-L-homoserine(2-) + H2O ⇌ L-threonine zwitterion + phosphate in the intracellular. O-phospho-L-homoserine phosphate-lyase (adding water;L-threonine-forming) (EC 4.2.3.1, 4.2.99.2), encoded by Mmwyl1_3764 or MetaCyc_GHKD_3846_MONOMER.
- H(+) + CoA + L-2-amino-3-oxobutanoate ⇌ acetyl-CoA(4-) + glycine in the intracellular. Acetyl-CoA:glycine C-acetyltransferase (EC 2.3.1.29, 2.3.1.37), encoded by Mmwyl1_3792 or MetaCyc_GHKD_3883_MONOMER.
- H2O + L-cystathionine dizwitterion ⇌ homocysteine zwitterion + L-serine in the intracellular. L-serine hydro-lyase (adding homocysteine; L-cystathionine-forming) (EC 4.2.1.22), encoded by MetaCyc_GHKD_1261_MONOMER or MetaCyc_GHKD_2564_MONOMER.
- 2-oxoglutarate + O-phospho-L-serine ⇌ 3-phospho-hydroxypyruvate + L-glutamate in the intracellular. 3-Phosphoserine:2-oxoglutarate aminotransferase (EC 2.6.1.52), encoded by Mmwyl1_2859 or MetaCyc_GHKD_2921_MONOMER.
- ATP + L-aspartate(1-) ⇌ 4-phosphonato-L-aspartic acid(2-) + ADP in the intracellular. ATP:L-aspartate 4-phosphotransferase (EC 2.7.2.4), encoded by Mmwyl1_1162 or Mmwyl1_3627 or MetaCyc_GHKD_1172_MONOMER or MetaCyc_GHKD_3708_MONOMER.
- H2O + creatine zwitterion ⇌ urea + sarcosine in the intracellular. Creatine amidinohydrolase (EC 3.5.3.3), encoded by MetaCyc_GHKD_2500_MONOMER.
- H2O + L-cystathionine dizwitterion ⇌ NH4(+) + 2-oxobutanoate + L-cysteine zwitterion in the intracellular. L-cystathionine cysteine-lyase (deaminating; 2-oxobutanoate-forming) (EC 4.4.1.1), encoded by MetaCyc_GHKD_2072_MONOMER.
- NH4(+) + pyruvate ⇌ D-serine zwitterion in the intracellular. D-serine ammonia-lyase (EC 4.3.1.18), encoded by Mmwyl1_3826 or MetaCyc_GHKD_3917_MONOMER.
- NH4(+) + hydrogen peroxide + methylglyoxal ⇌ ammonioacetone + H2O + dioxygen in the intracellular. aminoacetone:oxygen oxidoreductase(deaminating) (EC 1.4.3.21, 1.4.3.4), no gene assigned.
- 2-oxoglutarate + ectoine zwitterion + dioxygen ⇌ 5-hydroxyectoine + CO(2) + succinate(2-) in the intracellular. R08050 (EC 1.14.11.-), encoded by Mmwyl1_1161.

Genes: Mmwyl1_0124, Mmwyl1_0723, MetaCyc_GHKD_124_MONOMER, MetaCyc_GHKD_1426_MONOMER, MetaCyc_GHKD_725_MONOMER, Mmwyl1_1161, Mmwyl1_1160, MetaCyc_GHKD_1170_MONOMER, Mmwyl1_1158, MetaCyc_GHKD_1168_MONOMER, Mmwyl1_1159, Mmwyl1_2455, MetaCyc_GHKD_1169_MONOMER, MetaCyc_GHKD_2499_MONOMER, Mmwyl1_3136, Mmwyl1_4030, Mmwyl1_4081, MetaCyc_GHKD_4178_MONOMER, MetaCyc_GHKD_3198_MONOMER, Mmwyl1_4080, MetaCyc_GHKD_4177_MONOMER, Mmwyl1_3783, Mmwyl1_1580, Mmwyl1_4310, MetaCyc_GHKD_4420_MONOMER, Mmwyl1_2206, Mmwyl1_0248, Mmwyl1_3064, Mmwyl1_3293, Mmwyl1_1844, Mmwyl1_1162, Mmwyl1_3627, MetaCyc_GHKD_1172_MONOMER, MetaCyc_GHKD_3708_MONOMER, Mmwyl1_2859, MetaCyc_GHKD_2921_MONOMER, Mmwyl1_2757, Mmwyl1_2758, Mmwyl1_2759, Mmwyl1_2760, MetaCyc_GHKD_2819_MONOMER, MetaCyc_GHKD_2820_MONOMER, MetaCyc_GHKD_2821_MONOMER, MetaCyc_GHKD_2822_MONOMER, Mmwyl1_1310, MetaCyc_GHKD_1320_MONOMER, Mmwyl1_2283, Mmwyl1_2282, MetaCyc_GHKD_2321_MONOMER, Mmwyl1_3081, Mmwyl1_4135, MetaCyc_GHKD_4232_MONOMER, MetaCyc_GHKD_1861_MONOMER, Mmwyl1_3764, MetaCyc_GHKD_3846_MONOMER, Mmwyl1_3793, MetaCyc_GHKD_3884_MONOMER, Mmwyl1_3792, MetaCyc_GHKD_3883_MONOMER, Mmwyl1_2094, MetaCyc_GHKD_2117_MONOMER, Mmwyl1_3280, MetaCyc_GHKD_3349_MONOMER, Mmwyl1_0284, MetaCyc_GHKD_284_MONOMER, Mmwyl1_2285, Mmwyl1_3765, MetaCyc_GHKD_3847_MONOMER, Mmwyl1_3826, MetaCyc_GHKD_3917_MONOMER, Mmwyl1_0058, Mmwyl1_2798, Mmwyl1_1329, Mmwyl1_2677, MetaCyc_GHKD_2739_MONOMER, MetaCyc_GHKD_1339_MONOMER, Mmwyl1_1661, Mmwyl1_1662, Mmwyl1_2042, Mmwyl1_2043, MetaCyc_GHKD_1677_MONOMER, MetaCyc_GHKD_2065_MONOMER, MetaCyc_GHKD_1676_MONOMER, MetaCyc_GHKD_2066_MONOMER, Mmwyl1_0388, Mmwyl1_2169, MetaCyc_GHKD_248_MONOMER, MetaCyc_GHKD_1261_MONOMER, MetaCyc_GHKD_2564_MONOMER, MetaCyc_GHKD_2500_MONOMER, MetaCyc_GHKD_2072_MONOMER